Organism: Chionis minor. Proteins placed by automatic annotation (unreviewed entries).

Sub-pathway: pyridoxine 5'-phosphate from D-erythrose 4-phosphate
Step 3 of 5: phosphoserine transaminase (EC 2.6.1.52). Genes: Psat1 (CHIMIN_R14586, A0A7K7FTM0)
  O-phospho-L-serine + 2-oxoglutarate = 3-phosphooxypyruvate + L-glutamate [RHEA:14329]

Pathway: pyridoxine 5'-phosphate biosynthesis (cofactor biosynthesis) in Chionis minor.
